# Ubiquinone and other terpenoid-quinone biosynthesis - Campylobacter molothri
KEGG pathway cmol00130
Organism: Campylobacter molothri (Prokaryotes > Bacteria > Campylobacterota > Campylobacter)
Projected from a reference pathway through KEGG orthologs, so not all of it need apply to this organism.
Only part of this genome's gene assignments is listed here.
Class: Metabolism > Metabolism of cofactors and vitamins

Menaquinone biosynthesis, modified futalosine pathway (module M00931, complete in this genome)
Step 1: Chorismate => 3-[(1-Carboxyvinyl)oxy]benzoate. Chorismate <=> 3-[(1-Carboxyvinyl)oxy]benzoate + H2O (R10666, EC 4.2.1.151). Catalysed by chorismate dehydratase: mqnA2 (CMOL_0955).
Step 2: 3-[(1-Carboxyvinyl)oxy]benzoate => 6-Amino-6-deoxyfutalosine. S-Adenosyl-L-methionine + 3-[(1-Carboxyvinyl)oxy]benzoate + H2O <=> 6-Amino-6-deoxyfutalosine + L-Methionine + HCO3- (R10667, EC 2.5.1.120). Catalysed by aminodeoxyfutalosine synthase: CMOL_1059.
Step 3: 6-Amino-6-deoxyfutalosine => Dehypoxanthine futalosine. 6-Amino-6-deoxyfutalosine + H2O <=> Dehypoxanthine futalosine + Adenine (R10668, EC 3.2.2.30). Catalysed by adenosylhomocysteine/aminodeoxyfutalosine nucleosidase: pfs (CMOL_1385).
Step 4: Dehypoxanthine futalosine => Cyclic dehypoxanthine futalosine. Dehypoxanthine futalosine + S-Adenosyl-L-methionine <=> Cyclic dehypoxanthine futalosine + 5'-Deoxyadenosine + L-Methionine (R08588, EC 1.21.98.1). Catalysed by cyclic dehypoxanthinyl futalosine synthase: mqnC (CMOL_0239).
Step 5: Cyclic dehypoxanthine futalosine => 1,4-Dihydroxy-6-naphthoate. Cyclic dehypoxanthine futalosine <=> 1,4-Dihydroxy-6-naphthoate + Glycerone (R08589, EC 4.1.99.29). Catalysed by 5,8-dihydroxy-2-naphthoate synthase: mqnD (CMOL_1487).

Further reactions
* 4-Hydroxybenzoate + all-trans-Polyprenyl diphosphate => 4-Hydroxy-3-polyprenylbenzoate. all-trans-Polyprenyl diphosphate + 4-Hydroxybenzoate <=> 4-Hydroxy-3-polyprenylbenzoate + Diphosphate (R05000, EC 2.5.1.39). Catalysed by 4-hydroxybenzoate polyprenyltransferase: ubiA (CMOL_1357).
* 2-Methoxy-6-all-trans-polyprenyl-1,4-benzoquinol => 5-Methoxy-2-methyl-3-(all-trans-polyprenyl)benzene-1,4-diol. S-Adenosyl-L-methionine + 2-Methoxy-6-all-trans-polyprenyl-1,4-benzoquinol <=> S-Adenosyl-L-homocysteine + 5-Methoxy-2-methyl-3-(all-trans-polyprenyl)benzene-1,4-diol (R09737, EC 2.1.1.201). Catalysed by demethylmenaquinone methyltransferase / 2-methoxy-6-polyprenyl-1,4-benzoquinol methylase: ubiE (CMOL_0102).
* Demethylmenaquinol => Menaquinol. Demethylmenaquinol + S-Adenosyl-L-methionine <=> Menaquinol + S-Adenosyl-L-homocysteine (R09736, EC 2.1.1.163). Catalysed by demethylmenaquinone methyltransferase / 2-methoxy-6-polyprenyl-1,4-benzoquinol methylase: ubiE.
* 4-Hydroxy-3-polyprenylbenzoate => 2-Polyprenylphenol. 2-Polyprenylphenol + CO2 <=> 4-Hydroxy-3-polyprenylbenzoate (R04985, EC 4.1.1.98). Catalysed by 4-hydroxy-3-polyprenylbenzoate decarboxylase: menA (CMOL_0908); flavin prenyltransferase: ubiX (CMOL_0688).
* 6-Amino-6-deoxyfutalosine => Futalosine. 6-Amino-6-deoxyfutalosine + H2O <=> Futalosine + Ammonia (R10695, EC 3.5.4.40). Catalysed by aminodeoxyfutalosine deaminase: CMOL_1297.
* 2-Polyprenyl-6-methoxy-1,4-benzoquinone + S-Adenosyl-L-methionine <=> 2-Polyprenyl-3-methyl-6-methoxy-1,4-benzoquinone + S-Adenosyl-L-homocysteine (R08774). Catalysed by demethylmenaquinone methyltransferase / 2-methoxy-6-polyprenyl-1,4-benzoquinol methylase: ubiE.

Modules complete in this genome
* Menaquinone biosynthesis, modified futalosine pathway (M00931)
